L-Nδ-acetylornithine biosynthesis

Organism: Zostera marina
Source: ZmarinaCyc enzyme list, placed on PMN pathways by enzyme name (computationally predicted pathway/genome database)

Identifier: PWY-6922
Synonyms: L-N5-acetylornithine biosynthesis; Nδ-acetyl-L-ornithine biosynthesis; L-N-delta-acetylornithine biosynthesis; L-N-delta-acetylornithine biosynthesis; Nδ-acetyl-L-ornithine biosynthesis; L-N5-acetylornithine biosynthesis
Pathway class: L-Ornithine Biosynthesis
Evidence in the reference record: experimental
References: PMID 21917546

Summary (from the reference record of this pathway):
General Background Plants produce a number of non-standard amino acids that are not incorporated into proteins, including L-Nδ-acetylornithine [PMID 11354600, 12720365, 21917546]. Although some of these amino acids participate in primary metabolism, others may play a role in plant defense by directly causing harm to the attacking pathogen or herbivore or by making nitrogen less available to it (see refs in [PMID 21917546]). Elevated levels of L-Nδ-acetylornithine are produced in response to attack by several different insects, as well as the volatile phytohormone methyl jasmonate (MeJA) in Arabidopsis, and this compound can be detected in phloem exudates. L-Nδ-acetylornithine appears to act as a defense compound against phloem-feeding herbivores in Arabidopsis thaliana col where its effects may be both direct and indirect [PMID 21917546]. L-Nδ-acetylornithine has been detected in a number of different plants, including 25 ecotypes of Arabidopsis thaliana col. Within its larger taxonomic family, the Brassicaceae, this compound was also detected in Arabidopsis shokei, Arabidopsis suecica, Capsella rubella and Boechera stricta but it was not found in at least nine other related species that were tested including Brassica oleracea, Camelina sativa, and Thellungiella salsuginea [PMID 21917546]. However, L-Nδ-acetylornithine has been reported to exist in a number of other non-Brassicaceae plant species including Corydalis ochotensis, Asplenium nidus, Bistorta bistortoides and in the seeds of legumes such as Medicago truncatula, but its presence in other species, including several grasses, remains controversial [PMID 11809451, 21917546]. Outside of plants, L-Nδ-acetylornithine has been detected in mushrooms and in sea cucumber, but it is unclear how this non-standard amino acid is produced in these organisms. About This Pathway L-Nδ-acetylornithine can be produced from at least three different amino acids, namely, proline, arginine, and glutamate, based on radiotracer studies. It is likely that these are first transformed into the non-standard amino acid L-ornithine before they are acetylated by NATA1 [PMID 21917546]. Up-regulation of the flux through this pathway in Arabidopsis thaliana col appears to be regulated, at least in part, through changes in NATA1 transcript levels since stimuli such as MeJA and insect herbivory appear to cause increased levels of NATA1 expression followed by increased levels of L-Nδ-acetylornithine. There is evidence that L-Nδ-acetylornithine must also be broken down in Arabidopsis, but the catabolic pathway has not been uncovered to date [PMID 21917546].

Steps:
1. L-glutamate + ATP => γ-L-glutamyl 5-phosphate + ADP (EC 2.7.2.11; GLUTKIN-RXN)
   enzyme: glutamate 5-kinase, encoded by Zosma04g15330, Zosma06g24890
2. γ-L-glutamyl 5-phosphate + NADPH + H+ => L-glutamate 5-semialdehyde + phosphate + NADP+ (EC 1.2.1.41; GLUTSEMIALDEHYDROG-RXN)
   enzyme: glutamate-5-semialdehyde dehydrogenase, encoded by Zosma04g15330, Zosma06g24890
3. an electron-transfer quinone + L-proline [in] => an electron-transfer quinol + H+ [in] + (S)-1-pyrroline-5-carboxylate [in] (EC 1.5.5.2; RXN-14903; location: inner membrane (sensu Gram-negative Bacteria))
   enzyme: proline dehydrogenase, encoded by Zosma05g26620, Zosma03g26890
4. H+ + H2O + (S)-1-pyrroline-5-carboxylate <=> L-glutamate 5-semialdehyde (SPONTPRO-RXN; spontaneous)
5. L-glutamate + L-glutamate 5-semialdehyde => L-ornithine + 2-oxoglutarate (EC 2.6.1.13; ORNITHINE-GLU-AMINOTRANSFERASE-RXN)
   enzyme: ornithine aminotransferase, encoded by Zosma04g27130
   follows step 2
6. H2O + L-arginine => urea + L-ornithine (EC 3.5.3.1; ARGINASE-RXN)
   enzyme: arginase, encoded by Zosma06g03160, Zosma06g03190
7. L-ornithine => L-Nδ-acetylornithine (EC 2.3.1; RXN-12667)
   no enzyme is linked to this step in the database
   follows step 5

Genes (7): Zosma04g15330, Zosma06g24890, Zosma05g26620, Zosma03g26890, Zosma04g27130, Zosma06g03160, Zosma06g03190
